RNA processing > RNA surveillance > exosome complex > EXO9 core complex > component RRP46
Durio zibethinus, MapMan bin assignment (PLAZA 5.0)

Identifier: 16.4.1.1.6
Parent bin: RNA processing > RNA surveillance > exosome complex > EXO9 core complex

Genes assigned to this bin (2):
- Duzib150G1530
- Duzib168G0626
